UDP-α-D-galacturonate biosynthesis II (from D-galacturonate)

Organism: Zea mays CML69
Source: MaizeGDB_E2P2_CML69 E2P2 pathway table (computationally predicted pathway/genome database)

Reactions in order:
1. aldehydo-D-galacturonate <=> D-galactopyranuronate (RXN-14753; spontaneous)
2. D-galactopyranuronate + ATP => H+ + α-D-galacturonate 1-phosphate + ADP (EC 2.7.1.44; GALACTURONOKINASE-RXN)
   enzyme: galacturonokinase, encoded by Zm00020ab072050
3. H+ + α-D-galacturonate 1-phosphate + UTP => UDP-α-D-galacturonate + diphosphate (RXN-3)
   no enzyme is linked to this step in the database

Genes (1): Zm00020ab072050

Identifier: PWY-4
Synonyms: UDP-D-galacturonate biosynthesis (salvage pathway)
Pathway class: UDP-sugar Biosynthesis
Linked pathways: UDP-α-D-galacturonate -> homogalacturonan biosynthesis
Evidence in the reference record: experimental
References: PMID 14479162, 13752745, 14479161

Summary (from the reference record of this pathway):
General Information: Galacturonate (GalA) is a major sugar residue of plant pectic polysaccharides and a minor component of some plant arabinogalactan proteins (Darvill et al., 1980; Yates et al., 1996). GalA is also found in various cell-surface polysaccharides of different Gram negative bacteria (for review see [PMID 15563616]). The existence of GalA is not restricted to Gram-negative bacteria being present in the capsular polysaccharide of the Gram-positive human pathogen type-I Streptococcus pneumoniae, as well as in certain polysaccharides of the Cyanobacterium spp.. The synthesis of GalA-containing polymers requires UDP-α-D-galacturonate (UDP-GalA). The formation of UDP-D-GalA occurs via two routes: a) a salvage pathway leading to the formation of UDP-D-GalA from free galacturonate (this pathway), and b) a de novo synthesis route involving the epimerisation of UDP-D-glucuronate by a UDP-D-glucuronate 4-epimerase (UDP-α-D-galacturonate biosynthesis I (from UDP-D-glucuronate)). In plants, the primary role of the sugar salvage pathways is presumed to be in the recycling of sugars derived from the turnover of macromolecules such as polysaccharides, galactolipids and proteoglycans, which have sugar components. Key Notes on the Enzymes: The galacturonokinase and UDP-D-galacturonate pyrophosphorylase activities characterizing this pathway have been found in plants from extracts of Phaseolus aureus; unfortunately, further enzymatic characterization is not available at this time.
